MapMan bin: Vesicle trafficking > Golgi-ER retrograde trafficking > Coat protein I (COPI) coatomer machinery > coat protein complex
Species: Actinidia chinensis
Database: MapMan bin assignment (PLAZA 5.0)
Identifier: 22.2.1.1
Parent bin: Vesicle trafficking > Golgi-ER retrograde trafficking > Coat protein I (COPI) coatomer machinery
Child terms with annotated genes: Vesicle trafficking > Golgi-ER retrograde trafficking > Coat protein I (COPI) coatomer machinery > coat protein complex > subunit alpha (2); Vesicle trafficking > Golgi-ER retrograde trafficking > Coat protein I (COPI) coatomer machinery > coat protein complex > subunit beta2 (2); Vesicle trafficking > Golgi-ER retrograde trafficking > Coat protein I (COPI) coatomer machinery > coat protein complex > subunit epsilon (3); Vesicle trafficking > Golgi-ER retrograde trafficking > Coat protein I (COPI) coatomer machinery > coat protein complex > cargo adaptor F-subcomplex (10)

Vesicle trafficking > Golgi-ER retrograde trafficking > Coat protein I (COPI) coatomer machinery > coat protein complex > subunit alpha (2):
- Actinidia02237
- Actinidia00563

Vesicle trafficking > Golgi-ER retrograde trafficking > Coat protein I (COPI) coatomer machinery > coat protein complex > subunit beta2 (2):
- Actinidia08972
- Actinidia01799

Vesicle trafficking > Golgi-ER retrograde trafficking > Coat protein I (COPI) coatomer machinery > coat protein complex > subunit epsilon (3):
Actinidia25200, Actinidia31378, Actinidia32352

Vesicle trafficking > Golgi-ER retrograde trafficking > Coat protein I (COPI) coatomer machinery > coat protein complex > cargo adaptor F-subcomplex (10):
- Actinidia39101
- Actinidia00519
- Actinidia16739
- Actinidia26047
- Actinidia19495
- Actinidia26175
- Actinidia21871
- Actinidia01610
- Actinidia06426
- Actinidia07476
